ABC transporters - Billgrantia tianxiuensis
KEGG pathway htx02010
Organism: Billgrantia tianxiuensis (Prokaryotes > Bacteria > other Gammaproteobacteria > Billgrantia)
Derived from the reference map by orthology, which does not show that the pathway is active here.
Only part of this genome's gene assignments is listed here.
Class: Environmental Information Processing > Membrane transport

[Interactions and regulation (reference wiring, genes placed by orthology)]
  Sulfate/Thiosulfate is linked to the complex of cysA + cysW + cysT + EKK97_16135 [cysP] (relation type not given).
  Orthophosphate is linked to the complex of pstB/EKK97_08455 [pstB] + pstA + pstC/EKK97_23140 [pstC] + EKK97_08440 [pstS]/EKK97_23145 [pstS] (relation type not given).
  Nitrate/Nitrite/Cyanate is linked to the complex of EKK97_06655 [nrtC] + EKK97_06665 [nrtA] (relation type not given).
  L-Glutamine is linked to the complex of EKK97_23295 [glnQ] + EKK97_23300 [glnP] + EKK97_23305 [glnH] (relation type not given).
  Orthophosphoric monoester is linked to the complex of phnC/EKK97_17655 [phnC] + phnE + phnD/EKK97_17650 [phnD] (relation type not given).
  Alkanesulfonate is linked to EKK97_01595 [ssuA] (relation type not given).
  4-Amino-5-hydroxymethyl-2-methylpyrimidine/N-Formyl-4-amino-5-aminomethyl-2-methylpyrimidine is linked to EKK97_11740 [thiY] (relation type not given).
  Spermidine/Putrescine is linked to the complex of EKK97_06225 [potA] + EKK97_06230 [potB] + EKK97_06235 [potC] + EKK97_06220 [potD] (relation type not given).
  Fe3+ is linked to the complex of EKK97_04015 [afuC]/EKK97_20030 [afuC]/EKK97_21735 [afuC] + EKK97_04010 [afuB]/EKK97_20040 [afuB] + EKK97_04005 [afuA]/EKK97_20035 [afuA]/EKK97_21740 [afuA] (relation type not given).
  Molybdate is linked to the complex of EKK97_18255 [modC] + modB + modA (relation type not given).
  L-Amino acid is linked to the complex of EKK97_22660 [aapM] + EKK97_22665 [aapQ] + EKK97_22670 [aapJ]/EKK97_22675 [aapJ] (relation type not given).
  Lipoprotein is linked to the complex of EKK97_06465 [lolD] + EKK97_08570 [lolC_E_F] (relation type not given).
  Putrescine is linked to the complex of EKK97_15165 [potI] + potA + EKK97_15180 [potF] + EKK97_15170 [potH] (relation type not given).
  L-Arginine/L-Ornithine is linked to the complex of EKK97_18755 [aotP] + EKK97_18760 [aotQ] + EKK97_18770 [aotJ]/EKK97_18775 [aotJ] (relation type not given).
  S-Methyl-L-cysteine is linked to the complex of EKK97_15685 [yxeO] + EKK97_15690 [yxeN] + EKK97_15695 [yxeM] (relation type not given).
  Lipopolysaccharide is linked to the complex of lptB + lptG (relation type not given).
  Heme is linked to the complex of ccmA + EKK97_03500 [ccmC] (relation type not given).
  Maltose/Maltodextrin is linked to the complex of ugpC/EKK97_07735 [msmX] + malG + malF (relation type not given).
  Betaine/Choline/L-Proline is linked to the complex of EKK97_02055 [opuA]/EKK97_11475 [opuA] + EKK97_02050 [opuBD] group (EKK97_02050 [opuBD], EKK97_02060 [opuBD], EKK97_11470 [opuBD], EKK97_11480 [opuBD]) + EKK97_02065 [opuC]/EKK97_11465 [opuC] (relation type not given).
  Galactose oligosaccharide/Cyclomaltodextrin/Maltodextrin is linked to ugpC/EKK97_07735 [msmX] (relation type not given).
  L-Valine/L-Leucine/L-Isoleucine is linked to the complex of EKK97_00280 [livF]/EKK97_02135 [livF]/EKK97_17070 [livF] + EKK97_00285 [livG] group (EKK97_00285 [livG], EKK97_02140 [livG], EKK97_05775 [livG], EKK97_17065 [livG]) + EKK97_00260 [livM] group (EKK97_00260 [livM], EKK97_02125 [livM], EKK97_05795 [livM], EKK97_17060 [livM]) + EKK97_00265 [livH] group (EKK97_00265 [livH], EKK97_02130 [livH], EKK97_05790 [livH], EKK97_17055 [livH]) + EKK97_00270 [livK] group (EKK97_00270 [livK], EKK97_01970 [livK], EKK97_02120 [livK], EKK97_05785 [livK], EKK97_17050 [livK]) (relation type not given).
  Melibiose/Raffinose/Isomaltotriose is linked to the complex of EKK97_07735 [msmX] + EKK97_06890 [msmG] + EKK97_06885 [msmF] + EKK97_06880 [msmE] (relation type not given).
  Mannitol/D-Sorbitol is linked to the complex of ugpC/EKK97_07735 [msmX] + EKK97_07455 [smoF] (relation type not given).
  D-Methionine is linked to the complex of EKK97_10520 [metN] + EKK97_10515 [metI] + EKK97_10510 [metQ] (relation type not given).
  Urea is linked to the complex of urtE + urtD + urtC + urtB + urtA (relation type not given).
  Sucrose/Maltose/alpha,alpha-Trehalose is linked to EKK97_07735 [msmX] (relation type not given).
  alpha,alpha-Trehalose/Maltose is linked to the complex of ugpC + EKK97_17920 [thuG] + EKK97_17915 [thuF] + EKK97_17910 [thuE] (relation type not given).
  Cellobiose is linked to EKK97_07735 [msmX] (relation type not given).
  alpha-1,5-L-Arabinobiose/alpha-1,5-L-Arabinotriose/alpha-1,5-L-Arabinotetraose is linked to EKK97_07735 [msmX] (relation type not given).
  Chitobiose is linked to EKK97_07735 [msmX] (relation type not given).
  Phospholipid is linked to the complex of EKK97_11565 [mlaF] + EKK97_11570 [mlaE] + mlaD/EKK97_11560 [mlaD] + EKK97_14935 [mlaB] (relation type not given).
  Manganese is linked to EKK97_01870 [mntB] (relation type not given).
  Coelichelin/Fe-enterobactin is linked to the complex of EKK97_01790 [fepD] + EKK97_01800 [fepC] + EKK97_01795 [fepG] (relation type not given).
  Fe(III)hydroxamate is linked to the complex of EKK97_08820 [fhuD] + EKK97_08765 [fhuC] (relation type not given).
  D-Glucose/D-Mannose is linked to the complex of EKK97_07735 [msmX] + EKK97_07730 [gtsC] + EKK97_07725 [gtsB] + EKK97_07120 [gtsA]/EKK97_12670 [gtsA] (relation type not given).
  Fe2+/Manganese is linked to EKK97_01880 [sitA] (relation type not given).
  Zinc cation/Manganese/Fe2+ is linked to EKK97_01875 [troB] (relation type not given).
  L-Arabinose is linked to the complex of EKK97_06835 [araG] + EKK97_06830 [araF] (relation type not given).
  AI-2/D-Ribose/D-Xylose is linked to the complex of EKK97_06925 [rbsA] + EKK97_06930 [rbsC] + EKK97_06935 [rbsB]/EKK97_22555 [rbsB] (relation type not given).
  D-Fructose is linked to the complex of EKK97_22550 [frcA] + EKK97_22545 [frcC] (relation type not given).
  sn-Glycerol 3-phosphate is linked to the complex of EKK97_18640 [ugpC] + EKK97_18625 [ugpE] + EKK97_18635 [ugpB] (relation type not given).
  Glycerol is linked to the complex of EKK97_15615 [glpS] + EKK97_15600 [glpQ] + EKK97_15605 [glpP] + EKK97_15590 [glpV] + EKK97_15610 [glpT] (relation type not given).

[Genes]
  EKK97_00285: ABC transporter ATP-binding protein [K01995]
  EKK97_02140: ABC transporter ATP-binding protein [K01995]
  EKK97_05775: ABC transporter ATP-binding protein [K01995]
  EKK97_17065: ABC transporter ATP-binding protein [K01995]
  EKK97_00280: ABC transporter ATP-binding protein [K01996]
  EKK97_02135: ABC transporter ATP-binding protein [K01996]
  EKK97_17070: ABC transporter ATP-binding protein [K01996]
  EKK97_00265: branched-chain amino acid ABC transporter permease [K01997]
  EKK97_02130: branched-chain amino acid ABC transporter permease [K01997]
  EKK97_05790: branched-chain amino acid ABC transporter permease [K01997]
  EKK97_17055: branched-chain amino acid ABC transporter permease [K01997]
  EKK97_00260: branched-chain amino acid ABC transporter permease [K01998]
  EKK97_02125: branched-chain amino acid ABC transporter permease [K01998]
  EKK97_05795: branched-chain amino acid ABC transporter permease [K01998]
  EKK97_17060: branched-chain amino acid ABC transporter permease [K01998]
  EKK97_00270: ABC transporter substrate-binding protein [K01999]
  EKK97_01970: ABC transporter substrate-binding protein [K01999]
  EKK97_02120: amino acid ABC transporter substrate-binding protein [K01999]
  EKK97_05785: ABC transporter substrate-binding protein [K01999]
  EKK97_17050: ABC transporter substrate-binding protein [K01999]
  EKK97_04015: ABC transporter ATP-binding protein [K02010; EC 7.2.2.7]
  EKK97_20030: ABC transporter ATP-binding protein [K02010; EC 7.2.2.7]
  EKK97_21735: ABC transporter ATP-binding protein [K02010; EC 7.2.2.7]
  EKK97_04010: iron ABC transporter permease [K02011]
  EKK97_20040: iron ABC transporter permease [K02011]
  EKK97_04005: extracellular solute-binding protein [K02012]
  EKK97_20035: extracellular solute-binding protein [K02012]
  EKK97_21740: Fe(3+) ABC transporter substrate-binding protein [K02012]
  EKK97_18255: ABC transporter ATP-binding protein [K02017; EC 7.3.2.5]
  modB (EKK97_18260): molybdate ABC transporter permease subunit [K02018]
  modA (EKK97_18265): molybdate ABC transporter substrate-binding protein [K02020]
  EKK97_08455: phosphate ABC transporter ATP-binding protein [K02036; EC 7.3.2.1]
  pstB (EKK97_23130): phosphate ABC transporter ATP-binding protein [K02036; EC 7.3.2.1]
  pstC (EKK97_08445): phosphate ABC transporter permease subunit PstC [K02037]
  EKK97_23140: ABC transporter permease subunit [K02037]
  pstA (EKK97_23135): phosphate ABC transporter permease PstA [K02038]
  EKK97_08440: phosphonate ABC transporter substrate-binding protein [K02040]
  EKK97_23145: phosphate ABC transporter substrate-binding protein [K02040]
  phnC (EKK97_02190): phosphonate ABC transporter ATP-binding protein [K02041; EC 7.3.2.2]
  EKK97_17655: ATP-binding cassette domain-containing protein [K02041; EC 7.3.2.2]
  phnC (EKK97_20015): phosphonate ABC transporter ATP-binding protein [K02041; EC 7.3.2.2]
  phnC (EKK97_22630): phosphonate ABC transporter ATP-binding protein [K02041; EC 7.3.2.2]
  phnE (EKK97_02200): phosphonate ABC transporter, permease protein PhnE [K02042]
  phnE (EKK97_20020): phosphonate ABC transporter, permease protein PhnE [K02042]
  phnE (EKK97_20025): phosphonate ABC transporter, permease protein PhnE [K02042]
  phnE (EKK97_22620): phosphonate ABC transporter, permease protein PhnE [K02042]
  phnD (EKK97_02195): phosphonate ABC transporter substrate-binding protein [K02044]
  EKK97_17650: putative selenate ABC transporter substrate-binding protein [K02044]
  phnD (EKK97_20010): phosphate\/phosphite\/phosphonate ABC transporter substrate-binding protein [K02044]
  phnD (EKK97_22635): phosphate\/phosphite\/phosphonate ABC transporter substrate-binding protein [K02044]
  cysA (EKK97_16150): sulfate ABC transporter ATP-binding protein [K02045; EC 7.3.2.3]
  cysT (EKK97_16140): sulfate ABC transporter permease subunit CysT [K02046]
  cysW (EKK97_16145): sulfate ABC transporter permease subunit CysW [K02047]
  EKK97_16135: sulfate ABC transporter substrate-binding protein [K02048]
  EKK97_11565: ATP-binding cassette domain-containing protein [K02065]
  EKK97_11570: ABC transporter permease [K02066]
  EKK97_11560: MCE family protein [K02067]
  mlaD (EKK97_14945): outer membrane lipid asymmetry maintenance protein MlaD [K02067]
  EKK97_10520: methionine ABC transporter ATP-binding protein [K02071]
  EKK97_10515: ABC transporter permease [K02072]
  EKK97_10510: MetQ\/NlpA family ABC transporter substrate-binding protein [K02073]
  ccmA (EKK97_03490): cytochrome c biogenesis heme-transporting ATPase CcmA [K02193; EC 7.6.2.5]
  EKK97_03500: heme ABC transporter permease [K02195]
  ccmD (EKK97_03505): heme exporter protein CcmD [K02196]
  EKK97_18635: ABC transporter substrate-binding protein [K05813]
  EKK97_18625: carbohydrate ABC transporter permease [K05815]
  EKK97_18640: ABC transporter ATP-binding protein [K05816; EC 7.6.2.10]
  EKK97_02065: glycine betaine ABC transporter substrate-binding protein [K05845]
  EKK97_11465: ABC transporter substrate-binding protein [K05845]
  EKK97_02050: ABC transporter permease [K05846]
  EKK97_02060: ABC transporter permease [K05846]
  EKK97_11470: ABC transporter permease [K05846]
  EKK97_11480: ABC transporter permease [K05846]
  EKK97_02055: ATP-binding cassette domain-containing protein [K05847; EC 7.6.2.9]
  EKK97_11475: ABC transporter ATP-binding protein [K05847; EC 7.6.2.9]
  lptB (EKK97_14985): LPS export ABC transporter ATP-binding protein [K06861; EC 7.5.2.5]
  EKK97_14935: anti-sigma factor antagonist [K07122]
  EKK97_08570: lipoprotein-releasing ABC transporter permease subunit [K09808]
  EKK97_06465: ABC transporter ATP-binding protein [K09810; EC 7.6.2.-]
  ftsE (EKK97_02845): cell division ATP-binding protein FtsE [K09812]
  EKK97_22670: amino acid ABC transporter substrate-binding protein [K09969]
  EKK97_22675: amino acid ABC transporter substrate-binding protein [K09969]
  EKK97_22665: amino acid ABC transporter permease [K09970]
  EKK97_22660: amino acid ABC transporter permease [K09971]
  EKK97_18770: transporter substrate-binding domain-containing protein [K10022]
  EKK97_18775: transporter substrate-binding domain-containing protein [K10022]
  EKK97_18760: ABC transporter permease [K10024]
  EKK97_18755: ATP-binding cassette domain-containing protein [K10025; EC 7.4.2.1]
  EKK97_23305: transporter substrate-binding domain-containing protein [K10036]
  EKK97_23300: amino acid ABC transporter permease [K10037]
  EKK97_23295: amino acid ABC transporter ATP-binding protein [K10038; EC 7.4.2.1]
  malF (EKK97_19570): maltose ABC transporter permease MalF [K10109]
  malG (EKK97_19565): maltose ABC transporter permease MalG [K10110]
  ugpC (EKK97_06900): sn-glycerol-3-phosphate ABC transporter ATP-binding protein UgpC [K10111; EC 7.5.2.-]
  ugpC (EKK97_07465): sn-glycerol-3-phosphate ABC transporter ATP-binding protein UgpC [K10111; EC 7.5.2.-]
  ugpC (EKK97_19560): sn-glycerol-3-phosphate ABC transporter ATP-binding protein UgpC [K10111; EC 7.5.2.-]
  EKK97_07735: ABC transporter ATP-binding protein [K10112; EC 7.5.2.-]
  EKK97_06880: carbohydrate ABC transporter substrate-binding protein [K10117]
  EKK97_06885: sugar ABC transporter permease [K10118]
  EKK97_06890: carbohydrate ABC transporter permease [K10119]
  EKK97_07455: sugar ABC transporter permease [K10228]
  EKK97_17910: ABC transporter substrate-binding protein [K10236]
  EKK97_17915: sugar ABC transporter permease [K10237]
  EKK97_17920: carbohydrate ABC transporter permease [K10238]
  EKK97_06935: ABC transporter substrate-binding protein [K10439]
  EKK97_22555: hypothetical protein [K10439]
  EKK97_06930: ABC transporter permease [K10440]
  EKK97_06925: sugar ABC transporter ATP-binding protein [K10441; EC 7.5.2.7]
  EKK97_06830: arabinose ABC transporter substrate-binding protein [K10537]
  EKK97_06835: L-arabinose ABC transporter ATP-binding protein AraG [K10539; EC 7.5.2.12]
  EKK97_22545: ABC transporter permease [K10553]
  EKK97_22550: sugar ABC transporter ATP-binding protein [K10554]
  EKK97_08765: ATP-binding cassette domain-containing protein [K10829; EC 7.2.2.16]
  EKK97_06220: extracellular solute-binding protein [K11069]
  EKK97_06235: ABC transporter permease [K11070]
  EKK97_06230: ABC transporter permease [K11071]
  EKK97_06225: ABC transporter ATP-binding protein [K11072; EC 7.6.2.11]
  EKK97_15180: polyamine ABC transporter substrate-binding protein [K11073]
  EKK97_15165: ABC transporter permease subunit [K11074]
  EKK97_15170: ABC transporter permease subunit [K11075]
  potA (EKK97_15175): polyamine ABC transporter ATP-binding protein [K11076; EC 7.6.2.16]
  msbA (EKK97_08600): lipid A export permease\/ATP-binding protein MsbA [K11085; EC 7.5.2.6]
  EKK97_01880: ABC transporter substrate-binding protein [K11604]
  EKK97_01875: metal ABC transporter ATP-binding protein [K11710; EC 7.2.2.5]
  lptG (EKK97_20110): LPS export ABC transporter permease LptG [K11720]
  urtA (EKK97_10325): urea ABC transporter substrate-binding protein [K11959]
  urtB (EKK97_10330): urea ABC transporter permease subunit UrtB [K11960]
  urtC (EKK97_10335): urea ABC transporter permease subunit UrtC [K11961]
  urtD (EKK97_10340): urea ABC transporter ATP-binding protein UrtD [K11962]
  urtE (EKK97_10345): urea ABC transporter ATP-binding subunit UrtE [K11963]
  EKK97_07665: type I secretion system permease\/ATPase [K12536]
  EKK97_17290: type I secretion system permease\/ATPase [K12536]
  EKK97_13095: type I secretion system permease\/ATPase [K12541]
  EKK97_11675: ABC transporter substrate-binding protein [K13893]
  EKK97_11670: microcin C ABC transporter permease YejB [K13894]
  EKK97_11665: ABC transporter permease [K13895]
  EKK97_11660: ABC transporter ATP-binding protein [K13896]
  EKK97_01595: sulfonate ABC transporter substrate-binding protein [K15553]
  EKK97_06665: nitrate ABC transporter substrate-binding protein [K15576]
  EKK97_06655: ABC transporter ATP-binding protein [K15578; EC 7.3.2.4]
  EKK97_11740: ABC transporter substrate-binding protein [K15598]
  cydC (EKK97_10890): thiol reductant ABC exporter subunit CydC [K16012]
  EKK97_15695: amino acid ABC transporter substrate-binding protein [K16961]
  EKK97_15690: amino acid ABC transporter permease [K16962]
  EKK97_15685: amino acid ABC transporter ATP-binding protein [K16963]
  EKK97_07120: carbohydrate ABC transporter substrate-binding protein [K17315]
  EKK97_12670: carbohydrate ABC transporter substrate-binding protein [K17315]
  EKK97_07725: sugar ABC transporter permease [K17316]
  EKK97_07730: carbohydrate ABC transporter permease [K17317]
  EKK97_15590: carbohydrate ABC transporter substrate-binding protein [K17321]
  EKK97_15605: sugar ABC transporter permease [K17322]
  EKK97_15600: carbohydrate ABC transporter permease [K17323]
  EKK97_15615: ABC transporter ATP-binding protein [K17324]
  EKK97_15610: ABC transporter ATP-binding protein [K17325]
  EKK97_04195: ABC transporter ATP-binding protein [K18893]
  EKK97_00860: ABC transporter ATP-binding protein [K19340]
  EKK97_00855: ABC transporter permease [K19341]
  EKK97_01870: metal ABC transporter permease [K19976]
  EKK97_01790: iron ABC transporter permease [K23186]
  EKK97_01795: iron ABC transporter permease [K23187]
  EKK97_01800: ABC transporter ATP-binding protein [K23188; EC 7.2.2.17, 7.2.2.-]
  EKK97_08820: iron-siderophore ABC transporter substrate-binding protein [K23227]
